Mannose type O-glycan biosynthesis - Nocardiopsis flavescens
KEGG pathway nfe00515
Organism: Nocardiopsis flavescens (Prokaryotes > Bacteria > Actinomycetota > Nocardiopsis)
Projected from a reference pathway through KEGG orthologs, so not all of it need apply to this organism.
Only part of this genome's gene assignments is listed here.
Class: Metabolism > Glycan biosynthesis and metabolism

[Reactions]
Dolichyl phosphate D-mannose + [Protein]-L-serine => (Man)1 (Ser/Thr)1. Dolichyl phosphate D-mannose + [Protein]-L-serine <=> Dolichyl phosphate + G13027 (R07620, EC 2.4.1.109). Catalysed by dolichyl-phosphate-mannose-protein mannosyltransferase: HUT17_04295.
